A KEGG organism pathway
Organism: Trachypithecus francoisi (Francois's langur) (Eukaryotes > Animals > Mammals > Primates)
The steps and any description are KEGG's general ones. This genome's genes are matched to them by orthology.

## Genes
* CDC34 (117076433): ubiquitin-conjugating enzyme E2 R1 [K02207; EC 2.3.2.23]
* UBE2R2 (117099059): ubiquitin-conjugating enzyme E2 R2 isoform X1 [K02207; EC 2.3.2.23]
* UBA52 (117075959): ubiquitin-60S ribosomal protein L40 [K02927]
* 117079590: ubiquitin-large subunit ribosomal protein L40e [K02927]
* 117085673: ubiquitin-large subunit ribosomal protein L40e [K02927]
* 117088075: ubiquitin-large subunit ribosomal protein L40e [K02927]
* RPS27A (117062294): LOW QUALITY PROTEIN: ubiquitin-40S ribosomal protein S27a [K02977]
* 117074192: ubiquitin-40S ribosomal protein S27a-like [K02977]
* 117080264: ubiquitin-40S ribosomal protein S27a-like [K02977]
* 117087768: ubiquitin-40S ribosomal protein S27a-like [K02977]
* 117099658: ubiquitin-40S ribosomal protein S27a [K02977]
* SKP1 (117065865): S-phase kinase-associated protein 1 [K03094]
* 117069498: S-phase kinase-associated protein 1 [K03094]
* 117090435: S-phase kinase-associated protein 1 [K03094]
* TRAF6 (117080232): TNF receptor-associated factor 6 [K03175; EC 2.3.2.27]
* UBA1 (117078381): LOW QUALITY PROTEIN: ubiquitin-like modifier-activating enzyme 1 [K03178; EC 6.2.1.45]
* CUL1 (117073499): cullin-1 [K03347]
* ANAPC1 (117062200): anaphase-promoting complex subunit 1 isoform X1 [K03348]
* ANAPC2 (117099103): anaphase-promoting complex subunit 2 [K03349]
* CDC27 (117067468): cell division cycle protein 27 homolog isoform X1 [K03350]
* ANAPC4 (117085225): anaphase-promoting complex subunit 4 isoform X1 [K03351]
* CDC16 (117063456): cell division cycle protein 16 homolog isoform X1 [K03353]
* ANAPC7 (117089417): anaphase-promoting complex subunit 7 isoform X1 [K03354]
* CDC23 (117065812): cell division cycle protein 23 homolog [K03355]
* ANAPC10 (117085977): anaphase-promoting complex subunit 10 [K03357]
* 117092589: anaphase-promoting complex subunit 10-like [K03357]
* ANAPC11 (117066352): anaphase-promoting complex subunit 11 [K03358]
* CDC26 (117098812): anaphase-promoting complex subunit CDC26 [K03359]
* FBXW11 (117065452): F-box/WD repeat-containing protein 11 isoform X1 [K03362]
* BTRC (117067981): F-box/WD repeat-containing protein 1A isoform X1 [K03362]
* CDC20 (117092735): cell division cycle protein 20 homolog [K03363]
* 117094586: cell division cycle protein 20 homolog [K03363]
* FZR1 (117074745): cell division cycle 20-like protein 1, cofactor of APC complex [K03364]
* RBX1 (117096433): E3 ubiquitin-protein ligase RBX1 isoform X1 [K03868; EC 2.3.2.32]
* CUL3 (117094445): cullin-3 isoform X1 [K03869]
* CUL2 (117082274): cullin-2 [K03870]
* 117082978: cullin-2-like isoform X1 [K03870]
* VHLL (117074121): LOW QUALITY PROTEIN: von Hippel-Lindau-like protein [K03871]
* VHL (117083240): von Hippel-Lindau disease tumor suppressor isoform X1 [K03871]
* 117061988: elongin-C-like [K03872]
* 117073108: elongin-C-like [K03872]
* ELOC (117078905): elongin-C isoform X1 [K03872]
* 117082523: LOW QUALITY PROTEIN: elongin-C-like [K03872]
* 117092213: elongin-C-like [K03872]
* 117079944: elongin-B-like [K03873]
* ELOB (117097776): elongin-B isoform X1 [K03873]
* SKP2 (117065023): S-phase kinase-associated protein 2 isoform X1 [K03875]
* MAP3K1 (117065147): mitogen-activated protein kinase kinase kinase 1 isoform X1 [K04416; EC 2.7.11.25]
* 117078040: E3 ubiquitin-protein ligase SIAH1-like [K04506; EC 2.3.2.27]
* SIAH1 (117087754): E3 ubiquitin-protein ligase SIAH1 isoform X1 [K04506; EC 2.3.2.27]
* 117069517: ubiquitin-conjugating enzyme E2 L3-like [K04552; EC 2.3.2.23]
* UBE2L3 (117096643): ubiquitin-conjugating enzyme E2 L3 isoform X1 [K04552; EC 2.3.2.23]
* UBE2L6 (117079805): ubiquitin/ISG15-conjugating enzyme E2 L6 isoform X1 [K04553; EC 2.3.2.23]
* UBE2J2 (117093478): ubiquitin-conjugating enzyme E2 J2 isoform X1 [K04554; EC 2.3.2.23]
* UBE2G2 (117096024): ubiquitin-conjugating enzyme E2 G2 isoform X1 [K04555; EC 2.3.2.23]
* PRKN (117096908): E3 ubiquitin-protein ligase parkin isoform X1 [K04556; EC 2.3.2.31]
* UBE2K (117085294): ubiquitin-conjugating enzyme E2 K isoform X1 [K04649; EC 2.3.2.23]
* SMURF2 (117067413): E3 ubiquitin-protein ligase SMURF2 isoform X1 [K04678; EC 2.3.2.26]
* SMURF1 (117072006): E3 ubiquitin-protein ligase SMURF1 isoform X1 [K04678; EC 2.3.2.26]
* SOCS1 (117097650): suppressor of cytokine signaling 1 [K04694]
* SOCS3 (117066771): suppressor of cytokine signaling 3 [K04696]
* PIAS1 (117070453): E3 SUMO-protein ligase PIAS1 [K04706; EC 2.3.2.-]
* CBL (117081759): E3 ubiquitin-protein ligase CBL isoform X1 [K04707; EC 2.3.2.27]
* XIAP (117077500): LOW QUALITY PROTEIN: E3 ubiquitin-protein ligase XIAP [K04725; EC 2.3.2.27]
* WWP2 (117087979): NEDD4-like E3 ubiquitin-protein ligase WWP2 isoform X1 [K05630; EC 2.3.2.26]
* ITCH (117068672): E3 ubiquitin-protein ligase Itchy homolog isoform X1 [K05632; EC 2.3.2.26]
* WWP1 (117079140): NEDD4-like E3 ubiquitin-protein ligase WWP1 isoform X1 [K05633; EC 2.3.2.26]
* 117083614: LOW QUALITY PROTEIN: NEDD4-like E3 ubiquitin-protein ligase WWP1 [K05633; EC 2.3.2.26]
* MDM2 (117089769): E3 ubiquitin-protein ligase Mdm2 isoform X1 [K06643; EC 2.3.2.27]
* UBE2C (117068845): ubiquitin-conjugating enzyme E2 C isoform X1 [K06688; EC 2.3.2.23]
* 117075498: ubiquitin-conjugating enzyme E2 C-like isoform X1 [K06688; EC 2.3.2.23]
* 117084267: ubiquitin-conjugating enzyme E2 C-like isoform X1 [K06688; EC 2.3.2.23]
* 117097217: ubiquitin-conjugating enzyme E2 C-like isoform X1 [K06688; EC 2.3.2.23]
* 117098383: ubiquitin-conjugating enzyme E2 C [K06688; EC 2.3.2.23]
* UBE2D2 (117065774): ubiquitin-conjugating enzyme E2 D2 isoform X1 [K06689; EC 2.3.2.23]
* UBE2D4 (117073295): ubiquitin-conjugating enzyme E2 D4 isoform X1 [K06689; EC 2.3.2.23]
* UBE2D1 (117082861): ubiquitin-conjugating enzyme E2 D1 isoform X1 [K06689; EC 2.3.2.23]
* 117085254: ubiquitin-conjugating enzyme E2 D2-like [K06689; EC 2.3.2.23]
* UBE2D3 (117085720): ubiquitin-conjugating enzyme E2 D3 [K06689; EC 2.3.2.23]
* RHOBTB1 (117082036): Rho-related BTB domain-containing protein 1/2 [K07868]
* RHOBTB2 (117093399): Rho-related BTB domain-containing protein 1/2 [K07868]
* MID1 (117077367): E3 ubiquitin-protein ligase Midline-1 isoform X1 [K08285; EC 2.3.2.27]
* UBB (117066421): polyubiquitin-B isoform X1 [K08770]
* 117073575: ubiquitin B/C [K08770]
* UBC (117089196): LOW QUALITY PROTEIN: polyubiquitin-C [K08770]
* STUB1 (117097891): E3 ubiquitin-protein ligase CHIP isoform X1 [K09561; EC 2.3.2.27]
* PML (117070383): protein PML isoform X1 [K10054; EC 2.3.2.-]
* FBXO2 (117093316): F-box only protein 2 [K10099]
* DDB2 (117080146): DNA damage-binding protein 2 isoform X1 [K10140]
* COP1 (117075976): E3 ubiquitin-protein ligase COP1 isoform X1 [K10143; EC 2.3.2.27]
* RCHY1 (117085473): RING finger and CHY zinc finger domain-containing protein 1 isoform X1 [K10144; EC 2.3.2.27]
* FBXW7 (117086024): F-box and WD-40 domain protein 7 [K10260]
* FBXW8 (117089339): F-box and WD-40 domain protein 8 [K10264]
* FBXO4 (117065065): F-box protein 4 [K10291]
* KLHL13 (117077643): kelch-like protein 9/13 [K10447]
* KLHL9 (117098648): kelch-like protein 9/13 [K10447]
* KEAP1 (117076190): kelch-like ECH-associated protein 1 [K10456]
* ERCC8 (117065167): DNA excision repair protein ERCC-8 isoform X1 [K10570]
* DET1 (117070252): de-etiolated-1 [K10571]
* UBE2A (117078551): ubiquitin-conjugating enzyme E2 A isoform X1 [K10573; EC 2.3.2.23]
* UBE2B (117065863): ubiquitin-conjugating enzyme E2 B [K10574; EC 2.3.2.23]
* UBE2G1 (117067894): ubiquitin-conjugating enzyme E2 G1 [K10575; EC 2.3.2.23]
* UBE2H (117073103): ubiquitin-conjugating enzyme E2 H isoform X1 [K10576; EC 2.3.2.23]
* UBE2I (117097864): SUMO-conjugating enzyme UBC9 [K10577]
* UBE2J1 (117097078): ubiquitin-conjugating enzyme E2 J1 isoform X1 [K10578; EC 2.3.2.23]
* UBE2M (117091876): NEDD8-conjugating enzyme Ubc12 [K10579; EC 2.3.2.34]
* 117065503: ubiquitin-conjugating enzyme E2 N-like [K10580; EC 2.3.2.23]
* 117075554: ubiquitin-conjugating enzyme E2 N-like [K10580; EC 2.3.2.23]
* 117077602: ubiquitin-conjugating enzyme E2 N-like [K10580; EC 2.3.2.23]
* 117083752: ubiquitin-conjugating enzyme E2 N-like [K10580; EC 2.3.2.23]
* 117085564: ubiquitin-conjugating enzyme E2 N-like [K10580; EC 2.3.2.23]
* 117086125: ubiquitin-conjugating enzyme E2 N-like [K10580; EC 2.3.2.23]
* 117088482: ubiquitin-conjugating enzyme E2 N-like [K10580; EC 2.3.2.23]
* UBE2N (117089624): ubiquitin-conjugating enzyme E2 N [K10580; EC 2.3.2.23]
* UBE2O (117066722): (E3-independent) E2 ubiquitin-conjugating enzyme isoform X1 [K10581; EC 2.3.2.24]
* UBE2QL1 (117064731): ubiquitin-conjugating enzyme E2Q-like protein 1 [K10582; EC 2.3.2.23]
* 117071088: ubiquitin-conjugating enzyme E2 Q2-like [K10582; EC 2.3.2.23]
* UBE2Q2 (117071231): ubiquitin-conjugating enzyme E2 Q2 isoform X1 [K10582; EC 2.3.2.23]
* UBE2Q1 (117075906): ubiquitin-conjugating enzyme E2 Q1 [K10582; EC 2.3.2.23]
* UBE2S (117091739): ubiquitin-conjugating enzyme E2 S [K10583; EC 2.3.2.23]
* UBE2U (117092029): ubiquitin-conjugating enzyme E2 U isoform X1 [K10584; EC 2.3.2.23]
* UBE2Z (117067178): ubiquitin-conjugating enzyme E2 Z [K10585; EC 2.3.2.23]
* BIRC6 (117062495): baculoviral IAP repeat-containing protein 6 isoform X1 [K10586; EC 2.3.2.23]
* UBE3A (117070976): ubiquitin-protein ligase E3A isoform X1 [K10587; EC 2.3.2.26]
* UBE3B (117089437): ubiquitin-protein ligase E3B isoform X1 [K10588; EC 2.3.2.26]
* UBE3C (117073253): ubiquitin-protein ligase E3C [K10589; EC 2.3.2.26]
* TRIP12 (117094411): E3 ubiquitin-protein ligase TRIP12 isoform X1 [K10590; EC 2.3.2.26]
* NEDD4 (117070610): E3 ubiquitin-protein ligase NEDD4 isoform X1 [K10591; EC 2.3.2.26]
* HUWE1 (117078124): LOW QUALITY PROTEIN: E3 ubiquitin-protein ligase HUWE1 [K10592; EC 2.3.2.26]
* UBR5 (117078957): E3 ubiquitin-protein ligase UBR5 isoform X1 [K10593; EC 2.3.2.26]
* HERC1 (117070533): probable E3 ubiquitin-protein ligase HERC1 isoform X1 [K10594; EC 2.3.2.26]
* 117070996: E3 ubiquitin-protein ligase HERC2-like isoform X1 [K10595; EC 2.3.2.26]
* 117092529: LOW QUALITY PROTEIN: E3 ubiquitin-protein ligase HERC2-like [K10595; EC 2.3.2.26]
* UBE4A (117081218): ubiquitin conjugation factor E4 A isoform X1 [K10596; EC 2.3.2.27]
* UBE4B (117093342): ubiquitin conjugation factor E4 B isoform X1 [K10597; EC 2.3.2.27]
* PPIL2 (117096657): RING-type E3 ubiquitin-protein ligase PPIL2 [K10598; EC 5.2.1.8]
* PRPF19 (117081019): pre-mRNA-processing factor 19 [K10599; EC 2.3.2.27]
* UBOX5 (117068539): RING finger protein 37 isoform X1 [K10600; EC 2.3.2.27]
* SYVN1 (117081200): E3 ubiquitin-protein ligase synoviolin isoform X1 [K10601; EC 2.3.2.27]
* NHLRC1 (117086772): E3 ubiquitin-protein ligase NHLRC1 [K10602; EC 2.3.2.27]
* AIRE (117094037): autoimmune regulator [K10603]
* MGRN1 (117097707): E3 ubiquitin-protein ligase MGRN1 isoform X1 [K10604; EC 2.3.2.27]
* BRCA1 (117066917): breast cancer type 1 susceptibility protein isoform X1 [K10605; EC 2.3.2.27]
* 117089756: breast cancer type 1 susceptibility protein homolog isoform X1 [K10605; EC 2.3.2.27]
* FANCL (117099674): E3 ubiquitin-protein ligase FANCL isoform X1 [K10606; EC 2.3.2.27]
* TRIM32 (117098766): E3 ubiquitin-protein ligase TRIM32 [K10607; EC 2.3.2.27]
* TRIM37 (117067309): E3 ubiquitin-protein ligase TRIM37 isoform X1 [K10608; EC 2.3.2.27]
* CUL4A (117063475): cullin-4A isoform X1 [K10609]
* CUL4B (117077224): LOW QUALITY PROTEIN: cullin-4B [K10609]
* DDB1 (117079820): DNA damage-binding protein 1 [K10610]
* RNF7 (117084097): RING-box protein 2 [K10611]
* 117095109: RING-box protein 2 [K10611]
* CUL5 (117081544): LOW QUALITY PROTEIN: cullin-5 [K10612]
* CUL7 (117087234): cullin 7 [K10613]
* HERC3 (117085669): probable E3 ubiquitin-protein ligase HERC3 isoform X1 [K10614; EC 2.3.2.26]
* HERC4 (117082463): probable E3 ubiquitin-protein ligase HERC4 isoform X1 [K10615; EC 2.3.2.26]
* SAE1 (117091463): SUMO-activating enzyme subunit 1 isoform X1 [K10684; EC 6.2.1.45]
* UBA2 (117092310): SUMO-activating enzyme subunit 2 isoform X1 [K10685; EC 6.2.1.45]
* UBA3 (117083116): NEDD8-activating enzyme E1 catalytic subunit isoform X1 [K10686; EC 6.2.1.64]
* 117070912: NEDD8-conjugating enzyme UBE2F-like [K10687; EC 2.3.2.34]
* UBE2F (117094328): NEDD8-conjugating enzyme UBE2F isoform X1 [K10687; EC 2.3.2.34]
* UBE2W (117079167): ubiquitin-conjugating enzyme E2 W isoform X1 [K10688; EC 2.3.2.23, 2.3.2.25]
* UBA7 (117081595): ubiquitin-like modifier-activating enzyme 7 isoform X1 [K10698; EC 6.2.1.45]
* UBA6 (117085553): ubiquitin-like modifier-activating enzyme 6 isoform X1 [K10699; EC 6.2.1.45]
* NEDD4L (117099196): E3 ubiquitin-protein ligase NEDD4-like isoform X1 [K13305; EC 2.3.2.26]
* BIRC3 (117080066): baculoviral IAP repeat-containing protein 3 isoform X1 [K16060]
* BIRC2 (117080067): baculoviral IAP repeat-containing protein 2 isoform X1 [K16060]
* BIRC7 (117069100): baculoviral IAP repeat-containing protein 7 isoform X1 [K16061]
* PIAS2 (117063931): E3 SUMO-protein ligase PIAS2 [K16063; EC 2.3.2.-]
* PIAS3 (117075466): E3 SUMO-protein ligase PIAS3 [K16064; EC 2.3.2.-]
* PIAS4 (117075383): E3 SUMO-protein ligase PIAS4 [K16065; EC 2.3.2.27]
* UBE2E2 (117084239): ubiquitin-conjugating enzyme E2 E2 isoform X1 [K20217; EC 2.3.2.23]
* UBE2E1 (117084242): ubiquitin-conjugating enzyme E2 E1 isoform X1 [K20217; EC 2.3.2.23]
* UBE2E3 (117094779): ubiquitin-conjugating enzyme E2 E3 [K20217; EC 2.3.2.23]
* CBLB (117083570): E3 ubiquitin-protein ligase CBL-B isoform X1 [K22517; EC 2.3.2.27]
* CBLC (117091367): E3 ubiquitin-protein ligase CBL-C [K22518; EC 2.3.2.27]
* ANAPC15 (117081484): anaphase-promoting complex subunit 15 isoform X1 [K25228]
* ANAPC16 (117082703): anaphase-promoting complex subunit 16 [K25229]

The pathway described above: Ubiquitin mediated proteolysis - Trachypithecus francoisi (Francois's langur)
KEGG pathway tfn04120
Class: Genetic Information Processing > Folding, sorting and degradation
